Organism: Eragrostis curvula
Source: MapMan bin assignment (PLAZA 5.0)

Genes assigned to this bin (3):
- EJB05_07992
- EJB05_22208
- EJB05_17424

MapMan bin: Cell cycle organisation > cell cycle control > regulation > MuvB/DREAM regulatory complexes > E2F-DP dimer > component DPa/b
Identifier: 13.1.2.1.4.2
Parent bin: Cell cycle organisation > cell cycle control > regulation > MuvB/DREAM regulatory complexes > E2F-DP dimer
